L-kynurenine degradation in Putridiphycobacter roseus

Class: Amino-acid degradation. Proteins placed by automatic annotation (unreviewed entries).

Sub-pathway: L-alanine and anthranilate from L-kynurenine
Step 1 of 1: kynureninase (EC 3.7.1.3). Genes: kynU (DNU06_10380, A0A2W1MY93)
  L-kynurenine + H2O = anthranilate + L-alanine + H(+) [RHEA:16813]
  3-hydroxy-L-kynurenine + H2O = 3-hydroxyanthranilate + L-alanine + H(+) [RHEA:25143]
